Carbohydrate-active enzymes of one genome, by CAZy family (locus or protein name [GenBank protein]).
Glycoside Hydrolases (GH) in 41 proteins; GlycosylTransferases (GT) in 34 proteins; Carbohydrate Esterases (CE) in 5 proteins; Auxiliary Activitys (AA) in 1 proteins; Carbohydrate-Binding Modules (CBM) in 22 proteins

GH1 (2): RCO63_15385 [YAW10351.1]; RCO63_09770 [YAW13258.1]
GH2 (2): RCO63_20885 (EbgA) [YAW11349.1]; RCO63_00670 [YAW11635.1]
GH4 (1): RCO63_15400 [YAW10354.1]
GH9 (1): RCO63_05945 [YAW12561.1]
GH13 (4): RCO63_05605 [YAW12506.1]; RCO63_11340 [YAW09615.1]; RCO63_15815 [YAW10429.1]; RCO63_19065 (TreC) [YAW11018.1]
GH18+CBM5+CBM5 (1): RCO63_04885 [YAW12382.1]
GH18+CBM5+CBM73 (1): RCO63_21425 [YAW11442.1]
GH19+CBM5 (1): RCO63_10490 [YAW13384.1]
GH20 (2): RCO63_14150 [YAW10124.1]; RCO63_05935 [YAW12559.1]
GH23 (6): RCO63_03405 (MltC) [YAW12118.1]; RCO63_13245 (MltF) [YAW09958.1]; RCO63_07320 [YAW13572.1]; RCO63_19930 [YAW11174.1]; RCO63_02380 [YAW11936.1]; RCO63_14005 [YAW10097.1]
GH23+CBM50+CBM50+CBM50 (1): RCO63_07445 [YAW12838.1]
GH32 (1): RCO63_14540 [YAW10199.1]
GH33 (1): RCO63_19350 (fragment) [YAW11066.1]
GH36 (1): RCO63_11570 [YAW09657.1]
GH73 (1): RCO63_13795 (FlgJ) [YAW10058.1]
GH77 (1): RCO63_03820 (MalQ) [YAW12184.1]
GH84 (1): RCO63_14375 [YAW10168.1]
GH102 (1): RCO63_11375 (MltA) [YAW09622.1]
GH103 (2): RCO63_14090 (MltB) [YAW10112.1]; RCO63_05135 (MltB) [YAW12421.1]
GHnc (3): RCO63_04455 [YAW12302.1]; RCO63_21580 [YAW11467.1]; RCO63_18225 [YAW10867.1]
GT1 (1): RCO63_17710 [YAW10778.1]
GT2 (5): RCO63_15800 [YAW10426.1]; RCO63_21605 [YAW11472.1]; RCO63_03210 (PgaC) [YAW12080.1]; RCO63_11885 [YAW09716.1]; RCO63_21075 [YAW11379.1]
GT4 (6): RCO63_11815 [YAW09702.1]; RCO63_11810 [YAW09701.1]; RCO63_11895 [YAW09718.1]; RCO63_21600 [YAW11471.1]; RCO63_11880 [YAW09715.1]; RCO63_21590 [YAW11469.1]
GT4+CE4 (1): RCO63_00455 [YAW11594.1]
GT5 (1): RCO63_03030 (GlgA) [YAW12044.1]
GT9 (3): RCO63_00265 [YAW11561.1]; RCO63_21070 (WaaF) [YAW11378.1]; RCO63_21080 [YAW11380.1]
GT19 (1): RCO63_16070 (LpxB) [YAW10477.1]
GT25 (1): RCO63_00465 [YAW11596.1]
GT28 (1): RCO63_02435 (MurG) [YAW11947.1]
GT30 (1): RCO63_21065 (WaaA) [YAW11377.1]
GT35 (1): RCO63_09805 [YAW13264.1]
GT51 (4): RCO63_03970 (MrcB) [YAW12213.1]; RCO63_05490 [YAW12484.1]; RCO63_10230 (MtgA) [YAW13335.1]; RCO63_08885 (PbpC) [YAW13096.1]
GT104 (1): RCO63_05335 (EarP) [YAW12458.1]
GT119 (2): RCO63_02430 (FtsW) [YAW11946.1]; RCO63_05140 (RodA) [YAW12422.1]
GT121 (2): RCO63_11820 [YAW09703.1]; RCO63_00470 [YAW11597.1]
GTnc (3): RCO63_08970 (fragment) [YAW13113.1]; RCO63_11835 [YAW09706.1]; RCO63_15810 [YAW10428.1]
CE4+GH153 (1): RCO63_03205 (PgaB) [YAW12079.1]
CE9 (2): RCO63_14165 (NagA) [YAW10127.1]; RCO63_17010 (NagA) [YAW10649.1]
CE11 (1): RCO63_02460 (LpxC) [YAW11952.1]
AA10+CBM73 (1): RCO63_03185 (GbpA) [YAW12075.1]
CBM5 (1): RCO63_11490 [YAW09642.1]
CBM5+CBM5 (1): RCO63_04900 [YAW12384.1]
CBM5+GH19+CBM73 (1): RCO63_04905 [YAW12385.1]
CBM34+GH13 (1): RCO63_00710 (MalZ) [YAW11643.1]
CBM48+GH13 (3): RCO63_12320 (GlgX) [YAW09789.1]; RCO63_03815 (GlgB) [YAW12183.1]; RCO63_03810 (GlgX) [YAW12182.1]
CBM50 (2): RCO63_03360 (MepM) [YAW12110.1]; RCO63_20525 [YAW11279.1]
CBM50+CBM50 (2): RCO63_17445 [YAW10726.1]; RCO63_04305 [YAW12277.1]
CBM73+GH18+CBM5 (1): RCO63_04945 [YAW13551.1]
CBMnc (2): RCO63_00225 [YAW11554.1]; RCO63_18360 [YAW10893.1]

Together, these records describe Aeromonas veronii BL61C.